Organism: Avicennia marina
Source: MapMan bin assignment (PLAZA 5.0)

Genes assigned to this bin (1):
- MSTRG.9769

MapMan bin: Protein modification > lipidation > Cys-linked prenylation > type-I protein prenyltransferase heterodimer > subunit alpha
Identifier: 18.3.2.1.1
Parent bin: Protein modification > lipidation > Cys-linked prenylation > type-I protein prenyltransferase heterodimer
